beta-Lactam resistance - Geobacillus thermoleovorans KCTC 3570
KEGG pathway gtk01501
Organism: Geobacillus thermoleovorans KCTC 3570 (Prokaryotes > Bacteria > Bacilli > Geobacillus)
Genes are placed on KEGG's reference pathway by orthology. The organism may not use every step.
Class: Human Diseases > Drug resistance: antimicrobial

The beta-lactam antibiotics are the most widely used group of antibiotics, which exert their effect by interfering with the structural crosslinking of peptidoglycans in bacterial cell walls. Over the past decades, a rapid increase in the number of beta-lactam-resistant clinical isolates is observed. Bacterial resistance to beta-lactam antibiotics can be achieved by any of the following strategies: producing inactivating enzymes called beta-lactamases, altering the beta-lactam targets of penicillin-binding proteins (PBPs), reducing transport of beta-lactams into the periplasmic space via changes in porins, and using the mechanisms for exclusion of beta-lactams by way of efflux pumps. Resistance may result from intrinsic properties of organisms, through gene mutations, and through plasmid- and transposon-specified genes.

## Interactions and regulation (reference wiring, genes placed by orthology)
- beta-Lactam antibiotics inhibits GT3570_10310 [mrcA], GT3570_13725 [pbp1b] and GT3570_07750 [pbp2A].
- beta-Lactam antibiotics indirectly activates GT3570_03955 [oppA] group (GT3570_03955 [oppA], GT3570_03960 [oppB], GT3570_03965 [oppC], GT3570_03970 [oppD], GT3570_03975 [oppF]).

## Genes
- GT3570_03955: peptide ABC transporter substrate-binding protein [K15580]
- GT3570_03960: peptide ABC transporter permease [K15581]
- GT3570_03965: peptide ABC transporter permease [K15582]
- GT3570_03970: peptide ABC transporter ATP-binding protein [K15583]
- GT3570_03975: peptide ABC transporter ATP-binding protein [K10823]
- GT3570_10310: penicillin-binding protein [K05366; EC 2.4.99.28, 3.4.16.4]
- GT3570_13725: peptidoglycan glycosyltransferase [K03693]
- GT3570_07750: penicillin-binding protein [K12555; EC 2.4.99.28, 3.4.16.4]
